Organism: Pseudomonas bharatica CSV86. Proteins placed by automatic annotation (unreviewed entries).

Member: ribonucleoside-diphosphate reductase (EC 1.17.4.1). Genes: CSV86_002720 (L1M2A6), CSV86_002715 (L1M308)
  a 2'-deoxyribonucleoside 5'-diphosphate + [thioredoxin]-disulfide + H2O = a ribonucleoside 5'-diphosphate + [thioredoxin]-dithiol [RHEA:23252]

Pathway: DNA replication (genetic information processing) in Pseudomonas bharatica CSV86.
